Chorismate biosynthesis in Clavibacter sepedonicus

Class: Metabolic intermediate biosynthesis. Proteins placed by automatic annotation (unreviewed entries).

Sub-pathway: chorismate from D-erythrose 4-phosphate and phosphoenolpyruvate
Step 1 of 7: 3-deoxy-7-phosphoheptulonate synthase (EC 2.5.1.54). Genes: aroH (CMS1357, B0RI41)
  D-erythrose 4-phosphate + phosphoenolpyruvate + H2O = 7-phospho-2-dehydro-3-deoxy-D-arabino-heptonate + phosphate [RHEA:14717]
Step 2 of 7: 3-dehydroquinate synthase (EC 4.2.3.4). Genes: aroB (CMS0735, B0REK8)
  7-phospho-2-dehydro-3-deoxy-D-arabino-heptonate = 3-dehydroquinate + phosphate [RHEA:21968]
Step 3 of 7: 3-dehydroquinate dehydratase (EC 4.2.1.10). Genes: aroQ (CMS2042, B0REX2)
  3-dehydroquinate = 3-dehydroshikimate + H2O [RHEA:21096]
Step 4 of 7: shikimate dehydrogenase (NADP(+)) (EC 1.1.1.25). Genes: CMS0732 (B0REK5)
  shikimate + NADP(+) = 3-dehydroshikimate + NADPH + H(+) [RHEA:17737]
Step 5 of 7: shikimate kinase (EC 2.7.1.71). Genes: aroK (CMS0734, B0REK7)
  shikimate + ATP = 3-phosphoshikimate + ADP + H(+) [RHEA:13121]
Step 6 of 7: 3-phosphoshikimate 1-carboxyvinyltransferase (EC 2.5.1.19). Genes: aroA (CMS2076, B0RF87)
  3-phosphoshikimate + phosphoenolpyruvate = 5-O-(1-carboxyvinyl)-3-phosphoshikimate + phosphate [RHEA:21256]
Step 7 of 7: chorismate synthase (EC 4.2.3.5). Genes: aroC (CMS0733, B0REK6)
  5-O-(1-carboxyvinyl)-3-phosphoshikimate = chorismate + phosphate [RHEA:21020]
